A KEGG organism pathway
Organism: Pseudomonas oryzihabitans PRS08-11306 (Prokaryotes > Bacteria > other Gammaproteobacteria > Pseudomonas)
The steps and any description are KEGG's general ones. This genome's genes are matched to them by orthology.

[Genes]
BJP27_06425: flagellar hook-basal body complex protein FliE [K02408]
BJP27_06420: flagellar M-ring protein FliF [K02409]
BJP27_06415: flagellar motor switch protein FliG [K02410]
BJP27_06410: flagellar assembly protein FliH [K02411]
fliI (BJP27_06405): flagellum-specific ATP synthase FliI [K02412; EC 7.4.2.8]
BJP27_06400: flagellar protein FliJ [K02413]
BJP27_06390: flagellar hook-length control protein FliK [K02414]
BJP27_06385: flagellar basal body-associated protein FliL [K02415]
BJP27_15860: flagellar basal body-associated protein FliL [K02415]
BJP27_06380: flagellar motor switch protein FliM [K02416]
BJP27_06375: flagellar motor switch protein FliN [K02417]
BJP27_06370: flagellar biosynthetic protein FliO [K02418]
BJP27_06365: flagellar biosynthetic protein FliP [K02419]
BJP27_06360: flagellar biosynthetic protein FliQ [K02420]
BJP27_06355: flagellar biosynthetic protein FliR [K02421]
BJP27_06340: flagellar biosynthesis protein FlhA [K02400]
BJP27_06350: flagellar biosynthesis protein FlhB [K02401]
BJP27_06750: flagella basal body P-ring formation protein FlgA [K02386]
flgB (BJP27_06735): flagellar basal body rod protein FlgB [K02387]
BJP27_06730: flagellar basal body rod protein FlgC [K02388]
BJP27_06725: flagellar biosynthesis protein FlgD [K02389]
BJP27_06720: flagellar biosynthesis protein FlgE [K02390]
flgF (BJP27_06715): flagellar biosynthesis protein FlgF [K02391]
BJP27_06710: flagellar basal-body rod protein FlgG [K02392]
BJP27_06705: flagellar basal body L-ring protein [K02393]
BJP27_06700: flagellar biosynthesis protein FlgI [K02394]
BJP27_06695: flagellar rod assembly protein/muramidase FlgJ [K02395]
BJP27_06690: flagellar hook-associated protein FlgK [K02396]
BJP27_06685: flagellar hook-associated protein 3 [K02397]
BJP27_23270: hypothetical protein [K21218]
BJP27_06640: branched-chain alpha-keto acid dehydrogenase subunit E2 [K02406]
BJP27_06645: branched-chain alpha-keto acid dehydrogenase subunit E2 [K02406]
BJP27_06630: branched-chain alpha-keto acid dehydrogenase subunit E2 [K02407]
BJP27_06625: flagellar export chaperone FliS [K02422]
BJP27_06620: flagellar protein FliT [K02423]
motC (BJP27_06300): flagellar motor protein [K02556]
BJP27_11580: flagellar motor stator protein MotA [K02556]
BJP27_06295: flagellar motor protein MotD [K02557]
BJP27_11575: flagellar motor protein MotB [K02557]
BJP27_06755: flagellar biosynthesis anti-sigma factor FlgM [K02398]
BJP27_06760: flagellar protein FlgN [K02399]
BJP27_01215: cystine ABC transporter substrate-binding protein [K02424]
BJP27_16085: RNA polymerase sigma factor RpoD [K03086]
BJP27_06615: sigma-54-dependent Fis family transcriptional regulator [K10941]
BJP27_20745: RNA polymerase factor sigma-54 [K03092]
BJP27_06605: sigma-54-dependent Fis family transcriptional regulator [K10943]
fliA (BJP27_06325): RNA polymerase sigma factor FliA [K02405]

The pathway described above: Flagellar assembly - Pseudomonas oryzihabitans PRS08-11306
KEGG pathway ppsl02040
Class: Cellular Processes > Cell motility
